Pyridoxal phosphate biosynthesis in Methanobrevibacter ruminantium M1

Genome GCF_000024185.1 (Euryarchaeota); 1 of 8 orthologous groups present.

- pdxK, Pyridoxal/pyridoxine/pyridoxamine kinase (COG2240; EC 2.7.1.35): MRU_RS01000 (WP_012955007.1, 280 aa)
  pyridoxal + ATP = pyridoxal 5'-phosphate + ADP + H(+)
Not found in this genome: PdxB (COG1052), dxs (COG1154), pdxA (COG1995), pdxJ (COG0854), pdxH (COG0259), SNZ1 (COG0214), SNZ2 (COG0311)
